Arginine biosynthesis in candidate division Kazan bacterium GW2011 GWA1 50 15

Genome GCA_001029795.1 (Other_Bacteria); 1 of 12 orthologous groups present.

- ArgD, Acetylornithine aminotransferase (COG4992; EC 2.6.1.11;EC 2.6.1.17): VE98_C0001G0260 (AKM84717.1, 404 aa)
  N(2)-acetyl-L-ornithine + 2-oxoglutarate = N-acetyl-L-glutamate 5-semialdehyde + L-glutamate; N-succinyl-(2S,6S)-2,6-diaminopimelate + 2-oxoglutarate = (S)-2-succinylamino-6-oxoheptanedioate + L-glutamate
Not found in this genome: ArgA (COG1246), ArgJ (COG1364), ArgB (COG0548), ArgC (COG0002), ArgD (COG0160), ArgE (COG0624), CarA (COG0505), CarB (COG0458), ArgF (COG0078), ArgG (COG0137), ArgH (COG0165)
